UMP biosynthesis via salvage pathway in Haloflavibacter putidus

Class: Pyrimidine metabolism. Proteins placed by automatic annotation (unreviewed entries).

Sub-pathway: UMP from uridine
Step 1 of 1: uridine/cytidine kinase (EC 2.7.1.48). Genes: FKR84_11075 (A0A507ZKE0)
  cytidine + ATP = CMP + ADP + H(+) [RHEA:24674]
  uridine + ATP = UMP + ADP + H(+) [RHEA:16825]
